Lysine biosynthesis I

Organism: Avena sativa
Source: Plant Reactome R-ASA-1119273; GO: obsolete L-lysine biosynthetic process via diaminopimelate and N-succinyl-2-amino-6-ketopimelate (GO:0033359)

Inferred computationally, by protein orthology, from the curated rice pathway; names of forms and residue numbers follow that pathway's proteins.

Parent pathway: Amino acid biosynthesis

Steps, following the curated links (steps without a link are placed after those that make their inputs):

Reaction 1: aspartate kinase
Reaction: L-Asp + ATP → L-aspartyl-4-phosphate + ADP
Location: cytosol
Enzyme or catalyst: aspartate kinase, aspartate kinase activity (EC 2.7.2.4)
Where:
  L-Asp = L-aspartate(1-)
  L-aspartyl-4-phosphate = 4-phospho-L-aspartic acid
  aspartate kinase = any of Homologues of aspartokinase (LOC_OS03G63330.1), Homologues of aspartokinase 3 (LOC_OS01G70300.1), Homologues of bifunctional aspartokinase/homoserine dehydrogenase (LOC_OS09G12290.1)
  Homologues of aspartokinase (LOC_OS03G63330.1) = any of AVESA.00001b.r3.7Cg0000112, AVESA.00001b.r3.4Ag0002136, AVESA.00001b.r3.4Dg0002493
  Homologues of aspartokinase 3 (LOC_OS01G70300.1) = any of AVESA.00001b.r3.4Ag0003460, AVESA.00001b.r3.4Dg0003586, AVESA.00001b.r3.4Dg0003003
  Homologues of bifunctional aspartokinase/homoserine dehydrogenase (LOC_OS09G12290.1) = any of AVESA.00001b.r3.5Dg0001726, AVESA.00001b.r3.5Cg0001761, AVESA.00001b.r3.5Ag0002172
Next: step 2
Leads on, in another pathway, to: aspartate-semialdehyde dehydrogenase plastidic (in Lysine biosynthesis VI)

Reaction 2: aspartate-semialdehyde dehydrogenase
Reaction: L-aspartyl-4-phosphate + NADPH + H+ → L-aspartate-semialdehyde + NADP+ + Pi
Location: cytosol
Enzyme or catalyst: aspartate-semialdehyde dehydrogenase, aspartate-semialdehyde dehydrogenase (NADP+) activity (EC 1.2.1.11)
Where:
  L-aspartate-semialdehyde = L-aspartic 4-semialdehyde
  aspartate-semialdehyde dehydrogenase = any of Homologues of semialdehyde dehydrogenase (LOC_OS03G42110.1), Homologues of semialdehyde dehydrogenase (LOC_OS03G55280.1)
  Homologues of semialdehyde dehydrogenase (LOC_OS03G42110.1) = any of AVESA.00001b.r3.7Cg0001365, AVESA.00001b.r3.4Dg0001322, AVESA.00001b.r3.4Ag0000964
  Homologues of semialdehyde dehydrogenase (LOC_OS03G55280.1) = any of AVESA.00001b.r3.4Dg0001924, AVESA.00001b.r3.4Ag0001583, AVESA.00001b.r3.7Cg0000711
Next: step 3
Leads on, in another pathway, to: homoserine dehydrogenase (in Homoserine biosynthesis)

Reaction 3: dihydrodipicolinate synthase
Reaction: L-aspartate-semialdehyde + PYR → L-2,3-dihydrodipicolinate + 2 H2O
Location: cytosol
Enzyme or catalyst: Homologues of dihydrodipicolinate synthase (LOC_OS04G48540.1), 4-hydroxy-tetrahydrodipicolinate synthase activity (EC 4.3.3.7)
Where:
  PYR = pyruvate
  L-2,3-dihydrodipicolinate = (S)-2,3-dihydrodipicolinic acid
  Homologues of dihydrodipicolinate synthase (LOC_OS04G48540.1) = any of AVESA.00001b.r3.2Ag0001842, AVESA.00001b.r3.2Dg0001765, AVESA.00001b.r3.2Cg0002546
Next: step 4
Leads on, in another pathway, to: dihydrodipicolinate reductase plastidic (in Lysine biosynthesis VI)

Reaction 4: dihydrodipicolinate reductase
Reaction: L-2,3-dihydrodipicolinate + NAD(P)H + H+ → tetrahydrodipicolinate + NAD(P)+
Location: cytosol
Enzyme or catalyst: dihydrodipicolinate reductase, 4-hydroxy-tetrahydrodipicolinate reductase activity (EC 1.17.1.8)
Where:
  NAD(P)H = any of NADH, NADPH
  tetrahydrodipicolinate = (S)-2,3,4,5-tetrahydrodipicolinate(2-)
  NAD(P)+ = any of NAD+, NADP+
  dihydrodipicolinate reductase = any of AVESA.00001b.r3.4Ag0002597, Homologues of semialdehyde dehydrogenase (LOC_OS03G42110.1), Homologues of dihydrodipicolinate reductase (LOC_OS02G24020.1), Homologues of uncharacterized protein ycf39 (LOC_OS08G44000.1), Homologues of glyceraldehyde-3-phosphate dehydrogenase (LOC_OS02G38920.1), Homologues of glyceraldehyde-3-phosphate dehydrogenase (LOC_OS06G45590.1), Homologues of dihydrodipicolinate reductase (LOC_OS03G14120.1), Homologues of glyceraldehyde-3-phosphate dehydrogenase (LOC_OS02G07490.1), Homologues of glyceraldehyde-3-phosphate dehydrogenase (LOC_OS08G03290.1)
  Homologues of dihydrodipicolinate reductase (LOC_OS02G24020.1) = any of AVESA.00001b.r3.7Ag0000244, AVESA.00001b.r3.3Dg0002519, AVESA.00001b.r3.1Dg0002527
  Homologues of uncharacterized protein ycf39 (LOC_OS08G44000.1) = any of AVESA.00001b.r3.7Ag0001756, AVESA.00001b.r3.5Cg0000283, AVESA.00001b.r3.7Dg0000800
  Homologues of glyceraldehyde-3-phosphate dehydrogenase (LOC_OS02G38920.1) = any of AVESA.00001b.r3.6Ag0001496, AVESA.00001b.r3.6Dg0001185, AVESA.00001b.r3.6Cg0003509
  Homologues of glyceraldehyde-3-phosphate dehydrogenase (LOC_OS06G45590.1) = any of AVESA.00001b.r3.7Dg0002544, AVESA.00001b.r3.7Dg0002912, AVESA.00001b.r3.6Cg0000247
  Homologues of dihydrodipicolinate reductase (LOC_OS03G14120.1) = any of AVESA.00001b.r3.5Ag0000270, AVESA.00001b.r3.4Cg0003542, AVESA.00001b.r3.1Dg0002894
  Homologues of glyceraldehyde-3-phosphate dehydrogenase (LOC_OS02G07490.1) = any of AVESA.00001b.r3.6Cg0001852, AVESA.00001b.r3.6Ag0000104, AVESA.00001b.r3.2Dg0001014
  Homologues of glyceraldehyde-3-phosphate dehydrogenase (LOC_OS08G03290.1) = any of AVESA.00001b.r3.7Ag0002654, AVESA.00001b.r3.7Dg0001656, AVESA.00001b.r3.4Cg0001963
Leads on, in another pathway, to: diaminopimelate aminotransferase plastidic (in Lysine biosynthesis VI)

Reaction 5: diaminopimelate decarboxylase
Reaction: meso-diaminopimelate → CO2 + L-Lys
Location: cytosol
Enzyme or catalyst: Homologues of pyridoxal-dependent decarboxylase protein (LOC_OS02G24354.1), diaminopimelate decarboxylase activity (EC 4.1.1.20)
Where:
  meso-diaminopimelate = meso-2,6-diaminopimelic acid
  L-Lys = L-lysinium(1+)
  Homologues of pyridoxal-dependent decarboxylase protein (LOC_OS02G24354.1) = any of AVESA.00001b.r3.5Cg0002014, AVESA.00001b.r3.5Dg0001945, AVESA.00001b.r3.5Ag0002408

Genes (43): AVESA.00001b.r3.1Dg0002527, AVESA.00001b.r3.1Dg0002894, AVESA.00001b.r3.2Ag0001842, AVESA.00001b.r3.2Cg0002546, AVESA.00001b.r3.2Dg0001014, AVESA.00001b.r3.2Dg0001765, AVESA.00001b.r3.3Dg0002519, AVESA.00001b.r3.4Ag0000964, AVESA.00001b.r3.4Ag0001583, AVESA.00001b.r3.4Ag0002136, AVESA.00001b.r3.4Ag0002597, AVESA.00001b.r3.4Ag0003460, AVESA.00001b.r3.4Cg0001963, AVESA.00001b.r3.4Cg0003542, AVESA.00001b.r3.4Dg0001322, AVESA.00001b.r3.4Dg0001924, AVESA.00001b.r3.4Dg0002493, AVESA.00001b.r3.4Dg0003003, AVESA.00001b.r3.4Dg0003586, AVESA.00001b.r3.5Ag0000270, AVESA.00001b.r3.5Ag0002172, AVESA.00001b.r3.5Ag0002408, AVESA.00001b.r3.5Cg0000283, AVESA.00001b.r3.5Cg0001761, AVESA.00001b.r3.5Cg0002014, AVESA.00001b.r3.5Dg0001726, AVESA.00001b.r3.5Dg0001945, AVESA.00001b.r3.6Ag0000104, AVESA.00001b.r3.6Ag0001496, AVESA.00001b.r3.6Cg0000247, AVESA.00001b.r3.6Cg0001852, AVESA.00001b.r3.6Cg0003509, AVESA.00001b.r3.6Dg0001185, AVESA.00001b.r3.7Ag0000244, AVESA.00001b.r3.7Ag0001756, AVESA.00001b.r3.7Ag0002654, AVESA.00001b.r3.7Cg0000112, AVESA.00001b.r3.7Cg0000711, AVESA.00001b.r3.7Cg0001365, AVESA.00001b.r3.7Dg0000800, AVESA.00001b.r3.7Dg0001656, AVESA.00001b.r3.7Dg0002544, AVESA.00001b.r3.7Dg0002912